Protoheme biosynthesis in Porphyromonas crevioricanis

Class: Porphyrin-containing compound metabolism. Proteins placed by automatic annotation (unreviewed entries).

Sub-pathway: protoheme from protoporphyrin-IX
Step 1 of 1: protoporphyrin ferrochelatase (EC 4.98.1.1); coproporphyrin ferrochelatase (EC 4.99.1.9). Genes: hemH (NCTC12858_01468, A0A2X4PI21)
  heme b + 2 H(+) = protoporphyrin IX + Fe(2+) [RHEA:22584]
  Fe-coproporphyrin III + 2 H(+) = coproporphyrin III + Fe(2+) [RHEA:49572]
